# Protein biosynthesis > aminoacyl-tRNA synthetase activities > glutamate-tRNA ligase

Organism: Beta vulgaris subsp. vulgaris
Source: MapMan bin assignment (MapMan store resource 534)

Genes assigned to this bin (2):
- bv5_118890_tcyn
- bv9_215910_xjdz

Identifier: 17.2.7
Parent bin: Protein biosynthesis > aminoacyl-tRNA synthetase activities
